Pathway: Glycine, serine and threonine metabolism - Serratia rhizosphaerae
KEGG pathway srhz00260
Organism: Serratia rhizosphaerae (Prokaryotes > Bacteria > Enterobacteria > Serratia)
Derived from the reference map by orthology, which does not show that the pathway is active here.
Class: Metabolism > Amino acid metabolism

[Betaine degradation, bacteria, betaine => pyruvate (module M00975, complete in this genome)]
(1) Betaine => N,N-Dimethylglycine. Betaine + NADH + H+ + Oxygen <=> N,N-Dimethylglycine + NAD+ + Formaldehyde + H2O (R13016, EC 1.14.13.251). Catalysed by glycine betaine monooxygenase A: FO014_18235; glycine betaine monooxygenase B: FO014_18240.
(2) N,N-Dimethylglycine => Sarcosine. N,N-Dimethylglycine + 2 Oxidized ferredoxin + H2O <=> Sarcosine + Formaldehyde + 2 Reduced ferredoxin + 2 H+ (R13028, EC 1.5.7.3). Catalysed by N,N-dimethylglycine/sarcosine dehydrogenase: dgcA (FO014_18215); N,N-dimethylglycine/sarcosine dehydrogenase ferredoxin subunit: FO014_18220; N,N-dimethylglycine/sarcosine catabolism electron transfer flavoprotein subunit alpha: FO014_18225; N,N-dimethylglycine/sarcosine catabolism electron transfer flavoprotein subunit beta: FO014_18230.
(3) Sarcosine => Glycine. Sarcosine + H2O + Oxygen <=> Glycine + Formaldehyde + Hydrogen peroxide (R00610, EC 1.5.3.1). Catalysed by sarcosine oxidase, subunit alpha: FO014_18150; sarcosine oxidase, subunit beta: FO014_18160; sarcosine oxidase, subunit delta: FO014_18155; sarcosine oxidase, subunit gamma: FO014_18145. Alternatively: Sarcosine + Tetrahydrofolate + Oxygen <=> Glycine + 5,10-Methylenetetrahydrofolate + Hydrogen peroxide (R12967, EC 1.5.3.24). Catalysed by sarcosine oxidase, subunit alpha: FO014_18150; sarcosine oxidase, subunit beta: FO014_18160; sarcosine oxidase, subunit delta: FO014_18155; sarcosine oxidase, subunit gamma: FO014_18145. Alternatively: Sarcosine + 2 Oxidized ferredoxin + H2O <=> Glycine + Formaldehyde + 2 Reduced ferredoxin + 2 H+ (R13029, EC 1.5.7.3). Catalysed by N,N-dimethylglycine/sarcosine dehydrogenase: dgcA; N,N-dimethylglycine/sarcosine dehydrogenase ferredoxin subunit: FO014_18220; N,N-dimethylglycine/sarcosine catabolism electron transfer flavoprotein subunit alpha: FO014_18225; N,N-dimethylglycine/sarcosine catabolism electron transfer flavoprotein subunit beta: FO014_18230.
(4) Glycine <=> L-Serine. 5,10-Methylenetetrahydrofolate + Glycine + H2O <=> Tetrahydrofolate + L-Serine (R00945, EC 2.1.2.1). Catalysed by glycine hydroxymethyltransferase: FO014_16315, FO014_16625, FO014_18165.
(5) L-Serine => Pyruvate. L-Serine <=> Pyruvate + Ammonia (R00220, EC 4.3.1.17, 4.3.1.19). Catalysed by L-serine dehydratase: FO014_02360, FO014_18190, sdaA (FO014_20065); threonine dehydratase: FO014_09930, ilvA (FO014_10925), eutB (FO014_21970).

[Threonine biosynthesis, aspartate => homoserine => threonine (module M00018, complete in this genome)]
(1) L-Aspartate => 4-Phospho-L-aspartate. ATP + L-Aspartate <=> ADP + 4-Phospho-L-aspartate (R00480, EC 2.7.2.4). Catalysed by aspartate kinase: lysC (FO014_11970); bifunctional aspartokinase / homoserine dehydrogenase 1: thrA (FO014_06770); bifunctional aspartokinase / homoserine dehydrogenase 2: FO014_10765.
(2) 4-Phospho-L-aspartate => L-Aspartate 4-semialdehyde. L-Aspartate 4-semialdehyde + Orthophosphate + NADP+ <=> 4-Phospho-L-aspartate + NADPH + H+ (R02291, EC 1.2.1.11). Catalysed by aspartate-semialdehyde dehydrogenase: asd (FO014_11185).
(3) L-Aspartate 4-semialdehyde <=> L-Homoserine. L-Homoserine + NAD+ <=> L-Aspartate 4-semialdehyde + NADH + H+ (R01773, EC 1.1.1.3). Catalysed by bifunctional aspartokinase / homoserine dehydrogenase 1: thrA; bifunctional aspartokinase / homoserine dehydrogenase 2: FO014_10765. Alternatively: L-Homoserine + NADP+ <=> L-Aspartate 4-semialdehyde + NADPH + H+ (R01775, EC 1.1.1.3). Catalysed by bifunctional aspartokinase / homoserine dehydrogenase 1: thrA; bifunctional aspartokinase / homoserine dehydrogenase 2: FO014_10765.
(4) L-Homoserine => O-Phospho-L-homoserine. ATP + L-Homoserine <=> ADP + O-Phospho-L-homoserine (R01771, EC 2.7.1.39). Catalysed by homoserine kinase: thrB (FO014_06765).
(5) O-Phospho-L-homoserine => L-Threonine. O-Phospho-L-homoserine + H2O <=> L-Threonine + Orthophosphate (R01466, EC 4.2.3.1). Catalysed by threonine synthase: thrC (FO014_06760).

[Ectoine degradation, ectoine => aspartate (module M00919, complete in this genome)]
(1) Ectoine => N(alpha)-Acetyl-L-2,4-diaminobutyrate. Ectoine + H2O <=> N(alpha)-Acetyl-L-2,4-diaminobutyrate (R09800, EC 3.5.4.44). Catalysed by ectoine hydrolase: doeA (FO014_21980).
(2) N(alpha)-Acetyl-L-2,4-diaminobutyrate => L-2,4-Diaminobutanoate. N(alpha)-Acetyl-L-2,4-diaminobutyrate + H2O <=> L-2,4-Diaminobutanoate + Acetate (R09801, EC 3.5.1.125). Catalysed by N2-acetyl-L-2,4-diaminobutanoate deacetylase: doeB (FO014_21985).
(3) L-2,4-Diaminobutanoate => L-Aspartate 4-semialdehyde. L-Glutamate + L-Aspartate 4-semialdehyde <=> 2-Oxoglutarate + L-2,4-Diaminobutanoate (R06977, EC 2.6.1.76). Catalysed by diaminobutyrate-2-oxoglutarate transaminase: FO014_21940; L-2,4-diaminobutyrate transaminase: FO014_21965.
(4) L-Aspartate 4-semialdehyde => L-Aspartate. L-Aspartate 4-semialdehyde + NAD+ + H2O <=> L-Aspartate + NADH + H+ (R09805, EC 1.2.1.-). Catalysed by aspartate-semialdehyde dehydrogenase: FO014_21960.

[Serine biosynthesis, glycerate-3P => serine (module M00020, complete in this genome)]
(1) 3-Phospho-D-glycerate <=> 3-Phosphonooxypyruvate. 3-Phospho-D-glycerate + NAD+ <=> 3-Phosphonooxypyruvate + NADH + H+ (R01513, EC 1.1.1.95). Catalysed by D-3-phosphoglycerate dehydrogenase / 2-oxoglutarate reductase: serA (FO014_15015).
(2) 3-Phosphonooxypyruvate <=> O-Phospho-L-serine. O-Phospho-L-serine + 2-Oxoglutarate <=> 3-Phosphonooxypyruvate + L-Glutamate (R04173, EC 2.6.1.52). Catalysed by phosphoserine aminotransferase: serC (FO014_02050).
(3) O-Phospho-L-serine => L-Serine. O-Phospho-L-serine + H2O <=> L-Serine + Orthophosphate (R00582, EC 3.1.3.3). Catalysed by phosphoserine phosphatase: FO014_06855.

[Betaine biosynthesis, choline => betaine (module M00555, complete in this genome)]
(1) Choline => Betaine aldehyde. Choline + Acceptor <=> Betaine aldehyde + Reduced acceptor (R01025, EC 1.1.99.1). Catalysed by choline dehydrogenase: betA (FO014_02850).
(2) Betaine aldehyde => Betaine. Betaine aldehyde + NAD+ + H2O <=> Betaine + NADH + 2 H+ (R02565, EC 1.2.1.8). Catalysed by betaine-aldehyde dehydrogenase: betB (FO014_02855). Alternatively: Betaine aldehyde + NADP+ + H2O <=> Betaine + NADPH + 2 H+ (R02566, EC 1.2.1.8). Catalysed by betaine-aldehyde dehydrogenase: betB.

[Glycine cleavage system (module M00621, complete in this genome)]
(1) Glycine + Lipoylprotein <=> [Protein]-S8-aminomethyldihydrolipoyllysine + CO2 (R03425, EC 1.4.4.2). Catalysed by glycine cleavage system P protein (glycine dehydrogenase): gcvP (FO014_15065).
(2) [Protein]-S8-aminomethyldihydrolipoyllysine + Tetrahydrofolate <=> Dihydrolipoylprotein + 5,10-Methylenetetrahydrofolate + Ammonia (R04125, EC 2.1.2.10). Catalysed by glycine cleavage system T protein (aminomethyltransferase): gcvT (FO014_15055).
(3) Dihydrolipoylprotein => Lipoylprotein. Dihydrolipoylprotein + NAD+ <=> Lipoylprotein + NADH + H+ (R03815, EC 1.8.1.4). Catalysed by dihydrolipoyl dehydrogenase: lpdA (FO014_14605).
(4) From the substrate of step 2: Glycine + Tetrahydrofolate => Ammonia + 5,10-Methylenetetrahydrofolate. Glycine + Tetrahydrofolate + NAD+ <=> 5,10-Methylenetetrahydrofolate + Ammonia + CO2 + NADH + H+ (R01221, EC 1.4.1.27). Catalysed by glycine cleavage system P protein (glycine dehydrogenase): gcvP; dihydrolipoyl dehydrogenase: lpdA; glycine cleavage system T protein (aminomethyltransferase): gcvT; glycine cleavage system H protein: gcvH (FO014_15060).

[Cysteine biosynthesis, homocysteine + serine => cysteine (module M00338, complete in this genome)]
(1) L-Serine + L-Homocysteine => L-Cystathionine. L-Serine + L-Homocysteine <=> L-Cystathionine + H2O (R01290, EC 4.2.1.22). Catalysed by cystathionine beta-synthase: FO014_02370.
(2) L-Cystathionine <=> L-Cysteine. L-Cystathionine + H2O <=> L-Cysteine + Ammonia + 2-Oxobutanoate (R01001, EC 4.4.1.1). Catalysed by cystathionine gamma-lyase: FO014_02375.

[Further reactions]
* L-2,4-Diaminobutanoate => 1,3-Diaminopropane. L-2,4-Diaminobutanoate <=> 1,3-Diaminopropane + CO2 (R07650, EC 4.1.1.86). Catalysed by L-2,4-diaminobutyrate decarboxylase: FO014_21945.
* 5-Hydroxyectoine <=> (2S,3S)-2-Acetamido-3-hydroxy-4-aminobutyrate. 5-Hydroxyectoine + H2O <=> (2S,3S)-2-Acetamido-3-hydroxy-4-aminobutyrate (R13638, EC 3.5.4.44). Catalysed by ectoine hydrolase: doeA.
* (2S,3S)-2-Acetamido-3-hydroxy-4-aminobutyrate => 4-Amino-L-allothreonine. (2S,3S)-2-Acetamido-3-hydroxy-4-aminobutyrate + H2O <=> 4-Amino-L-allothreonine + Acetate (R13639, EC 3.5.1.125). Catalysed by N2-acetyl-L-2,4-diaminobutanoate deacetylase: doeB.
* L-Threonine <=> Glycine. L-Threonine <=> Glycine + Acetaldehyde (R00751, EC 4.1.2.48). Catalysed by threonine aldolase: ltaE (FO014_02205).
* Glycine <=> L-2-Amino-3-oxobutanoic acid. Acetyl-CoA + Glycine <=> CoA + L-2-Amino-3-oxobutanoic acid (R00371, EC 2.3.1.29). Catalysed by glycine C-acetyltransferase: kbl (FO014_10585).
* Glycine <=> L-Allothreonine. L-Allothreonine <=> Glycine + Acetaldehyde (R06171, EC 4.1.2.48). Catalysed by threonine aldolase: ltaE.
* L-Allothreonine => L-2-Amino-3-oxobutanoic acid. L-Allothreonine + NADP+ <=> L-2-Amino-3-oxobutanoic acid + NADPH + H+ (R10851, EC 1.1.1.381). Catalysed by 3-hydroxy acid dehydrogenase / malonic semialdehyde reductase: ydfG (FO014_21490).
* L-Threonine => 2-Oxobutanoate. L-Threonine <=> 2-Oxobutanoate + Ammonia (R00996, EC 4.3.1.19). Catalysed by threonine dehydratase: FO014_09930, ilvA, eutB.
* L-Threonine => L-2-Amino-3-oxobutanoic acid. L-Threonine + NAD+ <=> L-2-Amino-3-oxobutanoic acid + NADH + H+ (R01465, EC 1.1.1.103). Catalysed by threonine 3-dehydrogenase: FO014_10590.
* L-Serine <=> D-Serine (R00589, EC 5.1.1.10). Catalysed by amino-acid racemase: FO014_17390.
* D-Serine <=> Pyruvate. D-Serine <=> Pyruvate + Ammonia (R00221, EC 4.3.1.18). Catalysed by D-serine dehydratase: FO014_22310.
* L-Serine => L-Cysteine. L-Serine + Hydrogen sulfide <=> L-Cysteine + H2O (R00891, EC 4.2.1.22). Catalysed by cystathionine beta-synthase: FO014_02370.
* L-Serine => Phosphatidylserine. CDP-diacylglycerol + L-Serine <=> CMP + Phosphatidylserine (R01800, EC 2.7.8.8). Catalysed by CDP-diacylglycerol---serine O-phosphatidyltransferase: pssA (FO014_15905).
* L-Serine => L-Tryptophan. L-Serine + Indoleglycerol phosphate <=> L-Tryptophan + D-Glyceraldehyde 3-phosphate + H2O (R02722, EC 4.2.1.20). Catalysed by tryptophan synthase alpha chain: trpA (FO014_21090); tryptophan synthase beta chain: trpB (FO014_21095).
* D-Glycerate <=> Hydroxypyruvate. D-Glycerate + NAD+ <=> Hydroxypyruvate + NADH + H+ (R01388, EC 1.1.1.81). Catalysed by glyoxylate/hydroxypyruvate/2-ketogluconate reductase: ghrB (FO014_09865); glyoxylate/hydroxypyruvate reductase: ghrA (FO014_20455).
* D-Glycerate <=> Hydroxypyruvate. D-Glycerate + NADP+ <=> Hydroxypyruvate + NADPH + H+ (R01392, EC 1.1.1.79, 1.1.1.81). Catalysed by glyoxylate/hydroxypyruvate/2-ketogluconate reductase: ghrB; glyoxylate/hydroxypyruvate reductase: ghrA.
* D-Glycerate => 2-Phospho-D-glycerate. D-Glycerate + ATP <=> 2-Phospho-D-glycerate + ADP (R08572, EC 2.7.1.165). Catalysed by glycerate 2-kinase: FO014_04595, FO014_06100.
* 2-Phospho-D-glycerate <=> 3-Phospho-D-glycerate (R01518, EC 5.4.2.11, 5.4.2.12). Catalysed by 2,3-bisphosphoglycerate-dependent phosphoglycerate mutase: gpmA (FO014_03885); 2,3-bisphosphoglycerate-independent phosphoglycerate mutase: gpmM (FO014_10605); 2,3-bisphosphoglycerate-dependent phosphoglycerate mutase: gpmB (FO014_06800).

[Modules complete in this genome]
* Serine biosynthesis, glycerate-3P => serine (M00020)
* Cysteine biosynthesis, homocysteine + serine => cysteine (M00338)
* Threonine biosynthesis, aspartate => homoserine => threonine (M00018)
* Betaine biosynthesis, choline => betaine (M00555)
* Glycine cleavage system (M00621)
* Betaine degradation, bacteria, betaine => pyruvate (M00975)
* Ectoine degradation, ectoine => aspartate (M00919)
